Pathway: Streptomycin biosynthesis - Pollutimonas thiosulfatoxidans
KEGG pathway pus00521
Organism: Pollutimonas thiosulfatoxidans (Prokaryotes > Bacteria > Betaproteobacteria > Pollutimonas)
Derived from the reference map by orthology, which does not show that the pathway is active here.
Only part of this genome's gene assignments is listed here.
Class: Metabolism > Biosynthesis of other secondary metabolites

## dTDP-L-Rha biosynthesis, Glc-1P => dTDP-L-Rha (module M00793, complete in this genome)
Step 1: D-Glucose 1-phosphate => dTDP-glucose. dTTP + D-Glucose 1-phosphate <=> Diphosphate + dTDP-glucose (R02328, EC 2.7.7.24). Catalysed by glucose-1-phosphate thymidylyltransferase: rfbA (CKA81_13215).
Step 2: dTDP-glucose => dTDP-4-oxo-6-deoxy-D-glucose. dTDP-glucose <=> dTDP-4-oxo-6-deoxy-D-glucose + H2O (R06513, EC 4.2.1.46). Catalysed by dTDP-glucose 4,6-dehydratase: CKA81_13395.
Step 3: dTDP-4-oxo-6-deoxy-D-glucose <=> dTDP-4-dehydro-beta-L-rhamnose (R06514, EC 5.1.3.13). Catalysed by dTDP-4-dehydrorhamnose 3,5-epimerase: rfbC (CKA81_13485).
Step 4: dTDP-4-dehydro-beta-L-rhamnose => dTDP-L-rhamnose. dTDP-L-rhamnose + NADP+ <=> dTDP-4-dehydro-beta-L-rhamnose + NADPH + H+ (R02777, EC 1.1.1.133). Catalysed by dTDP-4-dehydrorhamnose reductase: rfbD (CKA81_13480).

## Further reactions
1D-myo-Inositol 3-phosphate => myo-Inositol. 1D-myo-Inositol 3-phosphate + H2O <=> myo-Inositol + Orthophosphate (R01187, EC 3.1.3.25). Catalysed by myo-inositol-1(or 4)-monophosphatase: CKA81_09655.

## Modules complete in this genome
dTDP-L-Rha biosynthesis, Glc-1P => dTDP-L-Rha (M00793)
